Organism: Helicobacter canadensis MIT 98-5491. Proteins placed by automatic annotation (unreviewed entries).

Sub-pathway: UDP-N-acetyl-alpha-D-glucosamine from N-acetyl-alpha-D-glucosamine 1-phosphate
Step 1 of 1: UDP-N-acetylglucosamine diphosphorylase (EC 2.7.7.23); glucosamine-1-phosphate N-acetyltransferase (EC 2.3.1.157). Genes: glmU (HCAN_0980, C5ZX26)
  N-acetyl-alpha-D-glucosamine 1-phosphate + UTP + H(+) = UDP-N-acetyl-alpha-D-glucosamine + diphosphate [RHEA:13509]
  alpha-D-glucosamine 1-phosphate + acetyl-CoA = N-acetyl-alpha-D-glucosamine 1-phosphate + CoA + H(+) [RHEA:13725]

Pathway: UDP-N-acetyl-alpha-D-glucosamine biosynthesis (nucleotide-sugar biosynthesis) in Helicobacter canadensis MIT 98-5491.
